MapMan bin: Protein modification > glycosylation > N-linked glycosylation > complex N-glycan maturation > class-I glucosidase I
Species: Populus trichocarpa
Database: MapMan bin assignment (PLAZA 5.0)
Identifier: 18.1.1.6.1
Parent bin: Protein modification > glycosylation > N-linked glycosylation > complex N-glycan maturation

Genes assigned to this bin (1):
- LOC7477030 (mannosyl-oligosaccharide glucosidase GCS1)
